Organism: Tripterygium wilfordii
Source: MapMan bin assignment (PLAZA 5.0)

Genes assigned to this bin (4):
TWI09G0163, TWI53G0542, TWI53G1753, TWI73G0828

MapMan bin: RNA biosynthesis > DNA-dependent RNA polymerase (Pol) complexes > Pol I-V shared regulatory components > subunit 9
Identifier: 15.1.6.7
Parent bin: RNA biosynthesis > DNA-dependent RNA polymerase (Pol) complexes > Pol I-V shared regulatory components
